Organism: Nelumbo nucifera

Inferred computationally, by protein orthology, from the curated rice pathway; names of forms and residue numbers follow that pathway's proteins.

Steps in order:

1. Activation of E2F:DP complex
Inputs: DP:E2F:RBR
Outputs: DP:E2F + Homologues of Phospho-RBR1
Compartment: nucleoplasm
Catalysed by: Phospho-CDKA:CycD, cyclin-dependent protein serine/threonine kinase activity (EC 2.7.11.22)
Where:
  DP:E2F:RBR = complex of Homologues of DP transcription factor, Homologues of E2F2, Homologues of RBR1
  Homologues of DP transcription factor = any of NNU_19833-RA, NNU_12289-RA
  Homologues of E2F2 = any of NNU_25496-RA, NNU_09708-RA
  Homologues of RBR1 = any of NNU_01895-RA, NNU_22342-RA
  DP:E2F = complex of Homologues of DP transcription factor, Homologues of E2F2
  Homologues of Phospho-RBR1 = any of phospho-NNU_01895-RA, phospho-NNU_22342-RA
  phospho-NNU_01895-RA: with phosphorylated residue
  phospho-NNU_22342-RA: with phosphorylated residue
  Phospho-CDKA:CycD = complex of CycD, Homologues of Phospho-CDKA-1
  CycD = any of Homologues of CycD2-1, Homologues of CycD3-2, Homologues of CycD4-1
  Homologues of CycD2-1 = any of NNU_07080-RA, NNU_25002-RA, NNU_13780-RA, NNU_19212-RA
  Homologues of CycD3-2 = any of NNU_13635-RA, NNU_00118-RA
  Homologues of CycD4-1 = any of NNU_12771-RA, NNU_22816-RA, NNU_01650-RA
  Homologues of Phospho-CDKA-1 = any of phospho-NNU_17566-RA, phospho-NNU_04114-RA
  phospho-NNU_17566-RA: with phosphorylated residue
  phospho-NNU_04114-RA: with phosphorylated residue

Participating genes (sub-pathways included) (38): NNU_00118-RA, NNU_00170-RA, NNU_01049-RA, NNU_01611-RA, NNU_01650-RA, NNU_01895-RA, NNU_03458-RA, NNU_03541-RA, NNU_03788-RA, NNU_04114-RA, NNU_04133-RA, NNU_04479-RA, NNU_05874-RA, NNU_06068-RA, NNU_06437-RA, NNU_07080-RA, NNU_07257-RA, NNU_07426-RA, NNU_09708-RA, NNU_10893-RA, NNU_11548-RA, NNU_11847-RA, NNU_12289-RA, NNU_12456-RA, NNU_12771-RA, NNU_13635-RA, NNU_13780-RA, NNU_13927-RA, NNU_17566-RA, NNU_17603-RA, NNU_19141-RA, NNU_19212-RA, NNU_19833-RA, NNU_22342-RA, NNU_22816-RA, NNU_25002-RA, NNU_25420-RA, NNU_25496-RA

These steps make up the pathway: G1/S transition
Plant Reactome R-NNU-9640887

Parent pathway: Mitosis
Sub-pathways:
- Assembly of pre-replication complex (followed by: Activation of pre-replication complex)
- Activation of pre-replication complex